# RNA biosynthesis > transcriptional regulation > transcription factor (FRS/FRF)

Organism: Lonicera japonica
Source: MapMan bin assignment (PLAZA 5.0)

Genes assigned to this bin (30):
Lj6C664T10, Lj9C188T0, Lj1P993T57, Lj9A409T91, Lj5C74T20, Lj3C186T3, Lj2C422T1, Lj7C67T4, Lj3C805G16, Lj9C498T5, Lj1C103T8, Lj4P516T26, Lj2P1073T48, Lj5P110T96, Lj4C844T5, Lj1C20T10, Lj3P187T26, Lj1C796G8, Lj7C724T17, Lj5A281T52, Lj5C74G20, Lj3P181T29, Lj6P54T17, Lj9C181G9, Lj9A458T89,
Lj1C1245G12, Lj5P190T26, Lj2C1045T10, Lj2P72T15, Lj2P1106T24

Identifier: 15.5.44
Parent bin: RNA biosynthesis > transcriptional regulation
